Translation factors in Rhodococcus jostii RHA1

Genome GCF_000014565.1 (Actinomycetota); 10 of 21 orthologous groups present.

- TufA, Translation elongation factor EF-Tu, a GTPase (COG0050): RHA1_RS09350 (WP_005252203.1, 396 aa)
- Pth, Peptidyl-tRNA hydrolase (COG0193; EC 3.1.1.29): RHA1_RS27785 (WP_011597821.1, 190 aa)
  an N-acyl-L-alpha-aminoacyl-tRNA + H2O = an N-acyl-L-amino acid + a tRNA + H(+)
- PrfA, Protein chain release factor RF1 (COG0216): RHA1_RS07200 (WP_011594475.1, 359 aa)
- Efp, Translation elongation factor P (EF-P)/translation initiation factor 5A (eIF-5A) (COG0231): RHA1_RS34865 (WP_009480417.1, 187 aa)
- Tsf, Translation elongation factor EF-Ts (COG0264): RHA1_RS32150 (WP_005240533.1, 275 aa)
- InfC, Translation initiation factor IF-3 (COG0290): RHA1_RS04620 (WP_080606194.1, 218 aa)
- FusA, Translation elongation factor EF-G, a GTPase (COG0480): RHA1_RS09355 (WP_009474623.1, 700 aa), RHA1_RS28750 (WP_009479140.1, 675 aa)
- InfB, Translation initiation factor IF-2, a GTPase (COG0532): RHA1_RS46545 (WP_011598473.1, 980 aa)
- PrfB, Protein chain release factor PrfB (COG1186): RHA1_RS25530 (WP_193384948.1, 147 aa), RHA1_RS31315 (WP_009479605.1, 368 aa)
- PrfC, Peptide chain release factor RF-3 (COG4108): RHA1_RS27775 (WP_029539515.1, 567 aa)
Not found in this genome: SUI1 (COG0023), InfA (COG0361), SUI2 (COG1093), GCD2 (COG1184), eRF1 (COG1503), GCD7 (COG1601), TIF6 (COG1976), EFB1 (COG2092), SelB (COG3276), TEF1 (COG5256), GCD11 (COG5257)
